DTTP biosynthesis in Planosporangium flavigriseum

Class: Pyrimidine metabolism. Proteins placed by automatic annotation (unreviewed entries).

Member: thymidylate synthase (FAD) (EC 2.1.1.148). Genes: thyX (Pfl04_13360, A0A8J3PKK5)
  dUMP + (6R)-5,10-methylene-5,6,7,8-tetrahydrofolate + NADPH + H(+) = dTMP + (6S)-5,6,7,8-tetrahydrofolate + NADP(+) [RHEA:29043]
